Betaine biosynthesis via choline pathway in Aspergillus bertholletiae

Class: Amine and polyamine biosynthesis. Proteins placed by automatic annotation (unreviewed entries).

Sub-pathway: betaine aldehyde from choline (monooxygenase route)
Step 1 of 1: choline monooxygenase (EC 1.14.15.7). Genes: BDV26DRAFT_283884 (A0A5N7AYQ7), BDV26DRAFT_261562 (A0A5N7B9U5), BDV26DRAFT_300816 (A0A5N7BJC7), BDV26DRAFT_160137 (A0A5N7BNU0)
  choline + 2 reduced [2Fe-2S]-[ferredoxin] + O2 + 2 H(+) = betaine aldehyde hydrate + 2 oxidized [2Fe-2S]-[ferredoxin] + H2O [RHEA:17769]
